Organism: Marihabitans asiaticum. Proteins placed by automatic annotation (unreviewed entries).

Other members. Genes: efp (FB557_2112, A0A560WAP2)

Pathway: polypeptide chain elongation (protein biosynthesis) in Marihabitans asiaticum.
